AGORA2 Clostridium viride DSM 6836: Nucleotide interconversion
Organism: Clostridium viride DSM 6836
40 reactions and 26 genes.

reaction | equation | compartment | EC | gene rule | PMID
deoxycytidine kinase | ATP + Deoxycytidine <-> ADP + dCMP + H+ | cytosol | 2.7.1.74 | - | -
Cytidylate Kinase (dCMP) | ATP + dCMP <-> ADP + dCDP | cytosol | 2.7.4.13, 2.7.4.14, 2.7.4.25 | g.240353.CDS.1499 or g.240353.CDS.875 | -
Adenylate Kinase | AMP + ATP <-> 2 ADP | cytosol | 2.7.4.3 | g.240353.CDS.77 | -
Adenosine Kinase | Adenosine + ATP -> ADP + AMP + H+ | cytosol | 2.7.1.20, 2.7.1.74 | g.240353.CDS.1181 | -
ADPribose Diphosphatase | ADPribose + H2O -> AMP + 2 H+ + alpha-D-Ribose 5-phosphate | cytosol | 3.6.1.13 | g.240353.CDS.1296 | -
Adenylosuccinate Synthase | L-aspartate + GTP + IMP -> N6-(1,2-Dicarboxyethyl)-AMP + GDP + 2 H+ + phosphate | cytosol | 6.3.4.4 | g.240353.CDS.313 | -
3, 5-Bisphosphate Nucleotidase | H2O + adenosine 3,5-bismonophosphate(4-) -> AMP + phosphate | cytosol | 3.1.3.7, 3.1.3.97 | - | -
ATPcytidine 5-Phosphotransferase | ATP + Cytidine -> ADP + CMP + H+ | cytosol | 2.7.1.213, 2.7.1.48 | g.240353.CDS.1786 | -
cytidine kinase (GTP) | Cytidine + GTP -> CMP + GDP + H+ | cytosol | 2.7.1.213, 2.7.1.48 | g.240353.CDS.1786 | -
ITPcytidine 5-phosphotransferase | Cytidine + ITP(3-) -> CMP + H+ + IDP(3-) | cytosol | 2.7.4.14 | g.240353.CDS.875 or g.240353.CDS.1499 | -
Cytidylate Kinase (CMP) | ATP + CMP <-> ADP + CDP | cytosol | 2.7.4.14, 2.7.4.25 | g.240353.CDS.875 or g.240353.CDS.1499 | -
Deoxyguanylate Kinase (dGMP:ATP) | ATP + dGMP <-> ADP + dGDP | cytosol | 2.7.4.12, 2.7.4.13, 2.7.4.8 | g.240353.CDS.1282 or g.240353.CDS.1282 | -
Deoxyuridine Phosphorylase | Deoxyuridine + phosphate <-> 2-Deoxy-D-ribose 1-phosphate + uracil | cytosol | 2.4.2.1, 2.4.2.2, 2.4.2.3, 2.4.2.4 | g.240353.CDS.1178 | -
IMP Dehydrogenase | H2O + IMP + NAD+ -> H+ + NADH + Xanthosine 5-phosphate | cytosol | 1.1.1.205 | g.240353.CDS.1513 | -
GMP Synthase | ATP + L-glutamine + H2O + Xanthosine 5-phosphate -> AMP + L-glutamate + GMP + 2 H+ + Diphosphate | cytosol | 6.3.5.2 | g.240353.CDS.138 | -
Guanylate Kinase (GMP:ATP) | ATP + GMP <-> ADP + GDP | cytosol | 2.7.4.8 | g.240353.CDS.1282 or g.240353.CDS.1282 | -
guanylate kinase (GMPdATP) | dATP + GMP <-> dADP + GDP | cytosol | 2.7.4.8 | g.240353.CDS.1282 | -
ATP:AMP Phosphotransferase Ec:2.7.4.11 | ATP + dAMP(2-) <-> ADP + dADP | cytosol | 2.7.4.11 | g.240353.CDS.77 | -
Nucleoside-Diphosphate Kinase (ATP:GDP) | ATP + GDP <-> ADP + GTP | cytosol | 2.7.4.6 | - | -
Nucleoside-Diphosphate Kinase (ATP:UDP) | ATP + UDP <-> ADP + UTP | cytosol | 2.7.4.6 | - | -
CTP Synthase (NH3) | ATP + Ammonium + UTP -> ADP + CTP + 2 H+ + phosphate | cytosol | 6.3.4.2 | g.240353.CDS.2246 | -
dCTP deaminase | CTP + H2O + H+ -> Ammonium + UTP | cytosol | 3.5.4.13 | g.240353.CDS.1454 | -
UTPcytidine 5-phosphotransferase | Cytidine + UTP -> CMP + H+ + UDP | cytosol | 2.7.1.48 | g.240353.CDS.1786 | -
ribonucleoside-triphosphate reductase (UTP) | Reduced thioredoxin + UTP -> dUTP + H2O + Oxidized thioredoxin | cytosol | 1.17.4.2 | g.240353.CDS.1288 | -
ribonucleoside-triphosphate reductase (CTP) | CTP + Reduced thioredoxin -> dCTP + H2O + Oxidized thioredoxin | cytosol | 1.17.4.2 | g.240353.CDS.1288 | -
dCTP deaminase | dCTP + H2O + H+ -> dUTP + Ammonium | cytosol | 3.5.4.13 | g.240353.CDS.1454 | -
Purine-Nucleoside Phosphorylase (Adenosine) | Adenosine + phosphate <-> Adenine + alpha-D-Ribose 1-phosphate | cytosol | 2.4.2.1 | g.240353.CDS.1178 | -
adenine deaminase | Adenine + H2O + H+ -> Hypoxanthine + Ammonium | cytosol | 3.5.4.2 | g.240353.CDS.847 or g.240353.CDS.158 | -
hypoxanthine dehydrogenase | H2O + Hypoxanthine + NAD+ -> H+ + NADH + Xanthine | cytosol | 1.17.1.4 | g.240353.CDS.1254 or (g.240353.CDS.909 or g.240353.CDS.1874) or (g.240353.CDS.1930 or g.240353.CDS.184) | -
Purine-Nucleoside Phosphorylase (Xanthosine) | phosphate + xanthosine <-> alpha-D-Ribose 1-phosphate + Xanthine | cytosol | 2.4.2.-, 2.4.2.1 | g.240353.CDS.1178 | -
ribonucleoside-triphosphate reductase (ATP) | ATP + Reduced thioredoxin -> dATP + H2O + Oxidized thioredoxin | cytosol | 1.17.4.2 | g.240353.CDS.1288 | -
ribonucleoside-triphosphate reductase (GTP) | GTP + Reduced thioredoxin -> dGTP + H2O + Oxidized thioredoxin | cytosol | 1.17.4.2 | g.240353.CDS.1288 | -
Nucleoside triphosphate tripolyhydrolase | dGTP + H2O -> Deoxyguanosine + triphosphate(5-) | cytosol | 3.1.5.1 | g.240353.CDS.318 | -
adenylate kinase (Inorganic triphosphate) | AMP + triphosphate(5-) <-> ADP + Diphosphate | cytosol | 2.7.4.3 | g.240353.CDS.77 | -
Thymidylate Synthase | dUMP + 5,10-Methylenetetrahydrofolate -> 7,8-Dihydrofolate + dTMP | cytosol | 2.1.1.45 | g.240353.CDS.1704 | -
DTMP Kinase | ATP + dTMP -> ADP + dTDP | cytosol | 2.7.4.12, 2.7.4.13, 2.7.4.9 | g.240353.CDS.2271 or g.240353.CDS.912 | -
Nucleoside-Diphosphate Kinase (ATP:dTDP) | ATP + dTDP <-> ADP + dTTP | cytosol | 2.7.4.6 | - | -
UMP Kinase | ATP + UMP <-> ADP + UDP | cytosol | 2.7.4.14, 2.7.4.22, 2.7.4.4 | g.240353.CDS.77 or g.240353.CDS.1282 | -
ATP:dUMP Phosphotransferase | ATP + dUMP <-> ADP + dUDP | cytosol | 3.2.1.18 | g.240353.CDS.1282 | -
Guanosine Aminohydrolase | Guanosine + H2O + H+ <-> Ammonium + xanthosine | cytosol | 3.5.4.15 | g.240353.CDS.2252 | -

Genes: g.240353.CDS.847, g.240353.CDS.158, g.240353.CDS.77, g.240353.CDS.1181, g.240353.CDS.1296, g.240353.CDS.313, g.240353.CDS.2246, g.240353.CDS.1786, g.240353.CDS.875, g.240353.CDS.1499, g.240353.CDS.1454, g.240353.CDS.1282, g.240353.CDS.2271, g.240353.CDS.912, g.240353.CDS.1178, g.240353.CDS.138, g.240353.CDS.1254, g.240353.CDS.909, g.240353.CDS.1874, g.240353.CDS.1930, g.240353.CDS.184, g.240353.CDS.1513, g.240353.CDS.318, g.240353.CDS.1288, g.240353.CDS.1704, g.240353.CDS.2252